Organism: Solanum lycopersicum
Source: MapMan bin assignment (MapMan store resource 539)

Genes assigned to this bin (3):
- Psy1 (phytoene synthase 1, chloroplastic)
- LOC101267734 (phytoene synthase 3)
- PSY2 (phytoene synthase 2, chloroplastic)

MapMan bin: Secondary metabolism > terpenoids > carotenoid biosynthesis > carotenes > phytoene synthase (PSY)
Identifier: 9.1.6.1.1
Parent bin: Secondary metabolism > terpenoids > carotenoid biosynthesis > carotenes
